Translation factors in Halomonas elongata DSM 2581

Genome GCF_000196875.2 (Gammaproteobacteria); 12 of 21 orthologous groups present.

- SUI1, Translation initiation factor 1 (eIF-1/SUI1) (COG0023): HELO_RS00735 (WP_013330901.1, 124 aa)
- TufA, Translation elongation factor EF-Tu, a GTPase (COG0050): HELO_RS01235 (WP_013330991.1, 397 aa)
- Pth, Peptidyl-tRNA hydrolase (COG0193; EC 3.1.1.29): HELO_RS04745 (WP_013331631.1, 199 aa)
  an N-acyl-L-alpha-aminoacyl-tRNA + H2O = an N-acyl-L-amino acid + a tRNA + H(+)
- PrfA, Protein chain release factor RF1 (COG0216): HELO_RS04785 (WP_013331638.1, 363 aa)
- Efp, Translation elongation factor P (EF-P)/translation initiation factor 5A (eIF-5A) (COG0231): HELO_RS03885 (WP_041601895.1, 188 aa)
- Tsf, Translation elongation factor EF-Ts (COG0264): HELO_RS15335 (WP_013333559.1, 291 aa)
- InfC, Translation initiation factor IF-3 (COG0290): HELO_RS08315 (WP_262982767.1, 179 aa)
- InfA, Translation initiation factor IF-1 (COG0361): HELO_RS11380 (WP_013332816.1, 72 aa)
- FusA, Translation elongation factor EF-G, a GTPase (COG0480): HELO_RS01230 (WP_013330990.1, 706 aa)
- InfB, Translation initiation factor IF-2, a GTPase (COG0532): HELO_RS17215 (WP_013333891.1, 847 aa)
- PrfB, Protein chain release factor PrfB (COG1186): HELO_RS02320 (WP_013331196.1, 137 aa), HELO_RS15540 (WP_095522731.1, 365 aa)
- PrfC, Peptide chain release factor RF-3 (COG4108): HELO_RS07810 (WP_013332176.1, 529 aa)
Not found in this genome: SUI2 (COG1093), GCD2 (COG1184), eRF1 (COG1503), GCD7 (COG1601), TIF6 (COG1976), EFB1 (COG2092), SelB (COG3276), TEF1 (COG5256), GCD11 (COG5257)
